One subsystem of EMBL GEMs Marinobacter salinus Hb8, a genome-scale metabolic model of Marinobacter salinus Hb8: 7 reactions and 8 genes.
The model file names no subsystems; reactions are grouped by the subsystem or pathway that their identifiers have in BiGG, VMH, KEGG or MetaCyc, so a group may be only a fragment of its pathway.

- NADP+ + D-Serine <-> 2-Aminomalonate semialdehyde + H+ + NADPH in the cytosol. D-serine dehydrogenase, encoded by WP_070966927.1 or WP_070969131.1.
- NADP+ + L-Serine <-> 2-Aminomalonate semialdehyde + H+ + NADPH in the cytosol. L-serine dehydrogenase (EC 1.1.1.276), encoded by WP_070966927.1 or WP_070969131.1.
- 3-Phospho-D-glycerate + NAD+ -> 3-Phosphohydroxypyruvate + H+ + NADH in the cytosol. Phosphoglycerate dehydrogenase (EC 1.1.1.95), encoded by WP_070965143.1.
- 3-Phosphohydroxypyruvate + L-Glutamate -> 2-Oxoglutarate + O-Phospho-L-serine in the cytosol. Phosphoserine transaminase (EC 2.6.1.52), encoded by WP_070968012.1.
- H2O + O-Phospho-L-serine -> Phosphate + L-Serine in the cytosol. Phosphoserine phosphatase (L-serine) (EC 3.1.3.3), encoded by WP_070965248.1 or WP_070970334.1 or WP_070972537.1.
- L-Serine + 5,6,7,8-Tetrahydrofolate <-> Glycine + H2O + 5,10-Methylenetetrahydrofolate in the cytosol. Glycine hydroxymethyltransferase, reversible (EC 2.1.2.1), encoded by WP_070970255.1.
- Acetyl-CoA + Glycine <-> L-2-Amino-3-oxobutanoate + CoA in the cytosol. Glycine C-acetyltransferase (EC 2.3.1.37), no gene assigned.

Genes: WP_070966927.1, WP_070969131.1, WP_070970255.1, WP_070965143.1, WP_070968012.1, WP_070965248.1, WP_070970334.1, WP_070972537.1

Subsystem: Glycine and Serine Metabolism